A KEGG organism pathway
Organism: Methanococcus maripaludis OS7 (Prokaryotes > Archaea > Methanobacteriota > Methanococcus)
Genes are placed on KEGG's reference pathway by orthology. The organism may not use every step.

[Genes]
- tfb (MMOS7_00670): transcription initiation factor IIB [K03124]
- tbp (MMOS7_02900): TATA-box-binding protein [K03120]
- tbp (MMOS7_08070): TATA-box-binding protein [K03120]
- tfe (MMOS7_00620): transcription factor E [K03136]

Name of this pathway: Basal transcription factors - Methanococcus maripaludis OS7
KEGG pathway mmao03022
Class: Genetic Information Processing > Transcription
